Molybdopterin biosynthesis in Algibacter lectus

Class: Cofactor biosynthesis. Proteins placed by automatic annotation (unreviewed entries).

Member: molybdopterin molybdotransferase (EC 2.10.1.1). Genes: DFQ06_0410 (A0A4R8MGP2)
  adenylyl-molybdopterin + molybdate = Mo-molybdopterin + AMP + H(+) [RHEA:35047]
Member: GTP 3',8-cyclase (EC 4.1.99.22). Genes: DFQ06_0403 (A0A4R8MHR6)
  GTP + AH2 + S-adenosyl-L-methionine = (8S)-3',8-cyclo-7,8-dihydroguanosine 5'-triphosphate + 5'-deoxyadenosine + L-methionine + A + H(+) [RHEA:49576]
Other members. Genes: DFQ06_0404 (A0A4R8MHR4)
